Organism: Torulaspora delbrueckii. Proteins placed by automatic annotation (unreviewed entries).

Member: acyl-CoA oxidase (EC 1.3.3.6). Genes: TDEL0D05820 (TDEL_0D05820, G8ZU72)
  a 2,3-saturated acyl-CoA + O2 = a (2E)-enoyl-CoA + H2O2 [RHEA:38959]

Pathway: peroxisomal fatty acid beta-oxidation (lipid metabolism) in Torulaspora delbrueckii.
